L-arginine biosynthesis in Natronoglycomyces albus

Class: Amino-acid biosynthesis. Proteins placed by automatic annotation (unreviewed entries).

Sub-pathway: N(2)-acetyl-L-ornithine from L-glutamate
Step 1 of 4: amino-acid N-acetyltransferase (EC 2.3.1.1); glutamate N-acetyltransferase (EC 2.3.1.35). Genes: argJ (JQS30_09845, A0A895XNN9)
  L-glutamate + acetyl-CoA = N-acetyl-L-glutamate + CoA + H(+) [RHEA:24292]
  N(2)-acetyl-L-ornithine + L-glutamate = N-acetyl-L-glutamate + L-ornithine [RHEA:15349]
Step 2 of 4: acetylglutamate kinase (EC 2.7.2.8). Genes: argB (JQS30_09840, A0A895XM99)
  N-acetyl-L-glutamate + ATP = N-acetyl-L-glutamyl 5-phosphate + ADP [RHEA:14629]
Step 3 of 4: N-acetyl-gamma-glutamyl-phosphate reductase (EC 1.2.1.38). Genes: argC (JQS30_10085, A0A895XEA9), argC (JQS30_09850, A0A895XGU2)
  N-acetyl-L-glutamate 5-semialdehyde + phosphate + NADP(+) = N-acetyl-L-glutamyl 5-phosphate + NADPH + H(+) [RHEA:21588]

Sub-pathway: carbamoyl phosphate from bicarbonate
Step 1 of 1: carbamoyl-phosphate synthase (glutamine-hydrolyzing) (EC 6.3.5.5). Genes: carA (JQS30_06885, A0A895XMN1)
  hydrogencarbonate + L-glutamine + 2 ATP + H2O = carbamoyl phosphate + L-glutamate + 2 ADP + phosphate + 2 H(+) [RHEA:18633]
  L-glutamine + H2O = L-glutamate + NH4(+) [RHEA:15889]
Step 1 of 1: carbamoyl-phosphate synthase (glutamine-hydrolyzing) (EC 6.3.5.5); carbamoyl-phosphate synthase (ammonia) (EC 6.3.4.16). Genes: carB (JQS30_06890, A0A895XTI2)
  hydrogencarbonate + L-glutamine + 2 ATP + H2O = carbamoyl phosphate + L-glutamate + 2 ADP + phosphate + 2 H(+) [RHEA:18633]
  hydrogencarbonate + NH4(+) + 2 ATP = carbamoyl phosphate + 2 ADP + phosphate + 2 H(+) [RHEA:18029]

Sub-pathway: L-arginine from L-ornithine and carbamoyl phosphate
Step 2 of 3: argininosuccinate synthase (EC 6.3.4.5). Genes: argG (JQS30_09820, A0A895XJX1)
  L-citrulline + L-aspartate + ATP = 2-(N(omega)-L-arginino)succinate + AMP + diphosphate + H(+) [RHEA:10932]
Step 3 of 3: argininosuccinate lyase (EC 4.3.2.1). Genes: argH (JQS30_09815, A0A895XE63)
  2-(N(omega)-L-arginino)succinate = fumarate + L-arginine [RHEA:24020]

Not placed at a step:
Other members. Genes: argR (JQS30_09825, A0A895XKM4)
